EMBL GEMs Colwellia piezophila ATCC BAA 637: Alternate Carbon Metabolism
Organism: Colwellia piezophila ATCC BAA 637
73 reactions and 65 genes.
The model file names no subsystems; reactions are grouped by the subsystem or pathway that their identifiers have in BiGG, VMH, KEGG or MetaCyc, so a group may be only a fragment of its pathway.

1. 5-dehydro-D-gluconate reductase (5DGLCNR), EC 1.1.1.69
   5-Dehydro-D-gluconate + H+ + Nicotinamide adenine dinucleotide phosphate - reduced <-> D-Gluconate + Nicotinamide adenine dinucleotide phosphate  (cytosol)
   Genes: WP_019028835.1

2. Gluconokinase (GNK), EC 2.7.1.12
   ATP + D-Gluconate -> 6-Phospho-D-gluconate + ADP + H+  (cytosol)
   Genes: WP_019026171.1

3. Arabinose-5-phosphate isomerase (A5PISO), EC 5.3.1.13
   D-Ribulose 5-phosphate <-> D-Arabinose 5-phosphate  (cytosol)
   Genes: WP_019027271.1

4. N-acetylmuramate 6-phosphate hydrolase (ACM6PH), EC 4.2.1.126
   N-acetylmuramate 6-phosphate + H2O -> N-Acetyl-D-glucosamine 6-phosphate + D-Lactate  (cytosol)
   Genes: WP_019029635.1

5. N-acetylglucosamine-6-phosphate deacetylase (AGDC), EC 3.5.1.25
   N-Acetyl-D-glucosamine 6-phosphate + H2O -> Acetate + D-Glucosamine 6-phosphate  (cytosol)
   Genes: WP_019026344.1

6. Glucosamine-6-phosphate deaminase (G6PDA), EC 3.5.99.6
   D-Glucosamine 6-phosphate + H2O -> D-Fructose 6-phosphate + Ammonium  (cytosol)
   Genes: WP_019026364.1

7. N-acetylmannosamine 6-phosphate epimerase (AMANAPEr), EC 5.1.3.9
   N-Acetyl-D-mannosamine 6-phosphate <-> N-Acetyl-D-glucosamine 6-phosphate  (cytosol)

8. Alcohol dehydrogenase (methanol) (ALCD1), EC 1.1.1.244
   Methanol + Nicotinamide adenine dinucleotide <-> Formaldehyde + H+ + Nicotinamide adenine dinucleotide - reduced  (cytosol)
   Genes: WP_019028848.1

9. Alcohol dehydrogenase (glycerol) (ALCD19), EC 1.1.1.72
   D-Glyceraldehyde + H+ + Nicotinamide adenine dinucleotide - reduced <-> Glycerol + Nicotinamide adenine dinucleotide  (cytosol)
   Genes: WP_019028848.1 or WP_019029935.1

10. Alcohol dehydrogenase (butanol) (ALCD4), EC 1.1.1, 1.1.1.-
   Nicotinamide adenine dinucleotide + Butanol <-> Butanal + H+ + Nicotinamide adenine dinucleotide - reduced  (cytosol)
   Genes: WP_019028848.1

11. Aldehyde dehydrogenase (phenylacetaldehyde, NAD) (ALDD19xr), EC 1.2.1.5
   H2O + Nicotinamide adenine dinucleotide + Phenylacetaldehyde <-> 2 H+ + Nicotinamide adenine dinucleotide - reduced + Phenylacetic acid  (cytosol)
   Genes: WP_019026964.1

12. Aldehyde dehydrogenase (propanal, NADP) (ALDD3y)
   H2O + Nicotinamide adenine dinucleotide phosphate + Propanal -> 2 H+ + Nicotinamide adenine dinucleotide phosphate - reduced + Propionate (n-C3:0)  (cytosol)
   Genes: WP_019029844.1

13. Propionate kinase (PPAKr), EC 2.7.2.15
   ADP + Propanoyl phosphate <-> ATP + Propionate (n-C3:0)  (cytosol)

14. Allantoate amidohydrolase (ALLTAMH), EC 3.5.3.9
   Allantoate + 2 H+ + 2 H2O -> CO2 + 2 Ammonium + (-)-Ureidoglycolate  (cytosol)
   Genes: WP_019028082.1

15. Altronate hydrolase (ALTRH), EC 4.2.1.7
   D-Altronate -> 2-Dehydro-3-deoxy-D-gluconate + H2O  (cytosol)
   Genes: WP_019026080.1

16. 2-dehydro-3-deoxygluconokinase (DDGLK), EC 2.7.1.45
   2-Dehydro-3-deoxy-D-gluconate + ATP -> 2-Dehydro-3-deoxy-D-gluconate 6-phosphate + ADP + H+  (cytosol)
   Genes: WP_083926929.1

17. N-acetyl-D-mannosamine kinase (AMANK), EC 2.7.1.60
   N-Acetyl-D-mannosamine + ATP -> N-Acetyl-D-mannosamine 6-phosphate + ADP + H+  (cytosol)

18. L-fucose isomerase (ARABDI), EC 5.3.1.3
   D Arabinose <-> D-Ribulose  (cytosol)
   Genes: WP_019028492.1

19. 3,5-cyclic-nucleotide phosphodiesterase (CDGUNPD)
   H2O + Cyclic diguanosine monophosphate -> H+ + 5-Phosphoguanylyl(3->5)guanosine  (cytosol)
   Genes: WP_019025989.1 or WP_019026208.1 or WP_019026237.1 or WP_019026832.1 or WP_019027012.1 or WP_019027491.1 or WP_019027593.1 or WP_019028032.1 or WP_019028683.1 or WP_019029240.1

20. Fatty acid oxidation (Butanoyl-CoA ) (FAO4)
   Butanoyl-CoA + Flavin adenine dinucleotide oxidized + H2O + Nicotinamide adenine dinucleotide -> Acetoacetyl-CoA + Flavin adenine dinucleotide reduced + H+ + Nicotinamide adenine dinucleotide - reduced  (cytosol)
   Genes: WP_019027857.1 and WP_019029500.1

21. Glycerol-3-phosphate dehydrogenase (NADP) (G3PD2), EC 1.1.1.94
   Glycerol 3-phosphate + Nicotinamide adenine dinucleotide phosphate <-> Dihydroxyacetone phosphate + H+ + Nicotinamide adenine dinucleotide phosphate - reduced  (cytosol)
   Genes: WP_019027130.1

22. Alkaline phosphatase (ALKP), EC 3.1.3.2
   Dihydroxyacetone phosphate + H2O -> Dihydroxyacetone + Phosphate  (cytosol)
   Genes: WP_019027510.1 or WP_019027583.1

23. L-galactonate oxidoreductase (GALCTLO), EC 1.1.1.
   L-Galactonate + Nicotinamide adenine dinucleotide -> H+ + Nicotinamide adenine dinucleotide - reduced + D-Tagaturonate  (cytosol)
   Genes: WP_026301199.1

24. Tagaturonate reductase (TAGURr), EC 1.1.1.58
   D-Altronate + Nicotinamide adenine dinucleotide <-> H+ + Nicotinamide adenine dinucleotide - reduced + D-Tagaturonate  (cytosol)

25. A-galactosidase (melibiose) (GALS3), EC 3.2.1.22
   H2O + Melibiose -> D-Galactose + D-Glucose  (cytosol)
   Genes: WP_019026405.1

26. Galactokinase (GALKr), EC 2.7.1.6
   ATP + D-Galactose <-> ADP + Alpha-D-Galactose 1-phosphate + H+  (cytosol)
   Genes: WP_019028868.1

27. UDPglucose--hexose-1-phosphate uridylyltransferase (UGLT), EC 2.7.7.12
   Alpha-D-Galactose 1-phosphate + UDPglucose <-> D-Glucose 1-phosphate + UDPgalactose  (cytosol)
   Genes: WP_019028869.1

28. Phosphoglucomutase (PGMT), EC 5.4.2.5
   D-Glucose 1-phosphate <-> D-Glucose 6-phosphate  (cytosol)
   Genes: WP_019029906.1

29. UDPglucose 4-epimerase (UDPG4E), EC 5.1.3.2
   UDPglucose <-> UDPgalactose  (cytosol)
   Genes: WP_019027477.1 or WP_019028866.1

30. Xylose isomerase (XYLI2), EC 5.3.1.5
   D-Glucose <-> D-Fructose  (cytosol)
   Genes: WP_019027960.1

31. Glucuronate isomerase (D-glucuronate) (GUI1), EC 5.3.1.12
   D-Glucuronate <-> D-Fructuronate  (cytosol)

32. Mannonate oxidoreductase (MANAO), EC 1.1.1.57
   D-Mannonate + Nicotinamide adenine dinucleotide <-> D-Fructuronate + H+ + Nicotinamide adenine dinucleotide - reduced  (cytosol)
   Genes: WP_019026079.1

33. Hexokinase (D-mannose:ATP) (HEX4), EC 2.7.1.7
   ATP + D-Mannose -> ADP + H+ + D-Mannose 6-phosphate  (cytosol)

34. Phosphomannomutase (PMANM), EC 5.4.2.8
   D-Mannose 1-phosphate <-> D-Mannose 6-phosphate  (cytosol)
   Genes: WP_019029193.1

35. Hydroxypyruvate isomerase (HPYRI), EC 5.3.1.22
   Hydroxypyruvate <-> 2-Hydroxy-3-oxopropanoate  (cytosol)

36. Tartronate semialdehyde reductase (TRSARr), EC 1.1.1.60
   2-Hydroxy-3-oxopropanoate + H+ + Nicotinamide adenine dinucleotide - reduced <-> (R)-Glycerate + Nicotinamide adenine dinucleotide  (cytosol)
   Genes: WP_019027542.1

37. Hydroxypyruvate reductase (NADH) (HPYRRx), EC 1.1.1.81
   H+ + Hydroxypyruvate + Nicotinamide adenine dinucleotide - reduced -> (R)-Glycerate + Nicotinamide adenine dinucleotide  (cytosol)
   Genes: WP_019026567.1 or WP_019028370.1

38. Hydroxypyruvate reductase (NADPH) (HPYRRy), EC 1.1.1.81
   H+ + Hydroxypyruvate + Nicotinamide adenine dinucleotide phosphate - reduced -> (R)-Glycerate + Nicotinamide adenine dinucleotide phosphate  (cytosol)
   Genes: WP_019026567.1

39. Ketoinositol reductase (INOSR)
   Myo-Inositol + Nicotinamide adenine dinucleotide phosphate <-> H+ + Nicotinamide adenine dinucleotide phosphate - reduced + 2-Inosose  (cytosol)
   Genes: WP_019029626.1

40. B-galactosidase (LACZ), EC 3.2.1.23
   H2O + Lactose -> D-Galactose + D-Glucose  (cytosol)
   Genes: WP_019026957.1 or WP_019028923.1 or WP_019028951.1

41. B-galactosidase (LACZpp), EC 3.2.1.23
   H2O + Lactose -> D-Galactose + D-Glucose  (periplasm)
   Genes: WP_019026136.1

42. Lactaldehyde dehydrogenase (LCADi), EC 1.2.1.22
   H2O + L-Lactaldehyde + Nicotinamide adenine dinucleotide -> 2 H+ + L-Lactate + Nicotinamide adenine dinucleotide - reduced  (cytosol)
   Genes: WP_019029844.1

43. Lacaldehyde reductase (S-propane-1,2-diol forming) (LCARS), EC 1.1.1.77
   H+ + L-Lactaldehyde + Nicotinamide adenine dinucleotide - reduced <-> (S)-Propane-1,2-diol + Nicotinamide adenine dinucleotide  (cytosol)
   Genes: WP_019028237.1

44. 2-methylcitrate synthase (MCITS), EC 2.3.3.5
   H2O + Oxaloacetate + Propanoyl-CoA -> 2-Methylcitrate + Coenzyme A + H+  (cytosol)
   Genes: WP_019029077.1

45. 2-methylcitrate dehydratase (MCITD), EC 4.2.1.79
   2-Methylcitrate -> Cis-2-Methylaconitate + H2O  (cytosol)

46. 2-methylisocitrate dehydratase (MICITDr), EC 4.2.1.99
   Cis-2-Methylaconitate + H2O <-> Methylisocitrate  (cytosol)
   Genes: WP_019029076.1 or WP_019029787.1

47. Methylisocitrate lyase (MCITL2), EC 4.1.3.30
   Methylisocitrate <-> Pyruvate + Succinate  (cytosol)
   Genes: WP_019029078.1

48. 3-oxoacid CoA-transferase (Succinyl-CoA: 3-methylbutanoate) (OCOAT2r)
   Succinyl-CoA + 3-Methylbutanoic acid <-> Succinate + Isovaleryl-CoA  (cytosol)

49. 4-methyl-2-oxopentaoate dehydrogenase (ferredoxin) (VOR1b)
   4-Methyl-2-oxopentanoate + Coenzyme A + Ferredoxin (oxidized form 4:2) <-> CO2 + H+ + Isovaleryl-CoA + Ferredoxin (reduced form 4:2)  (cytosol)

50. Maltodextrin glucosidase (maltoheptaose) (MLTG5), EC 3.2.1.20
   H2O + Maltoheptaose -> D-Glucose + Maltohexaose  (cytosol)
   Genes: WP_019026404.1 or WP_019026405.1

51. Maltodextrin glucosidase (maltohexaose) (MLTG4), EC 3.2.1.20
   H2O + Maltohexaose -> D-Glucose + Maltopentaose  (cytosol)
   Genes: WP_019026404.1 or WP_019026405.1

52. Maltodextrin glucosidase (maltopentaose) (MLTG3), EC 3.2.1.74
   H2O + Maltopentaose -> D-Glucose + Maltotetraose  (cytosol)
   Genes: WP_019026404.1 or WP_019026405.1

53. Maltodextrin glucosidase (maltotetraose) (MLTG2)
   H2O + Maltotetraose -> D-Glucose + Maltotriose  (cytosol)
   Genes: WP_019026404.1 or WP_019026405.1

54. Maltodextrin glucosidase (maltotriose) (MLTG1), EC 3.2.1.20
   H2O + Maltotriose -> D-Glucose + Maltose  (cytosol)
   Genes: WP_019026404.1 or WP_019026405.1

55. D-mannonate hydrolyase (MNNH), EC 4.2.1.8
   D-Mannonate -> 2-Dehydro-3-deoxy-D-gluconate + H2O  (cytosol)

56. Ring 1,2-phenylacetyl-CoA epoxidase (NADPH) (PACCOAE)
   H+ + Nicotinamide adenine dinucleotide phosphate - reduced + O2 + Phenylacetyl-CoA -> H2O + Nicotinamide adenine dinucleotide phosphate + Ring 1,2-epoxyphenylacetyl-CoA  (cytosol)

57. Ring 1,2-epoxyphenylacetyl-CoA isomerase (oxepin-CoA forming) (REPHACCOAI)
   Ring 1,2-epoxyphenylacetyl-CoA <-> 2-oxepin-2(3H)-ylideneacetyl-CoA  (cytosol)
   Genes: WP_019030225.1

58. Oxepin-CoA hydrolase/ 3-oxo-5,6-dehydrosuberyl-CoA semialdehyde dehydrogenase (NADP+) (OXCOAHDH)
   2-oxepin-2(3H)-ylideneacetyl-CoA + 2 H2O + Nicotinamide adenine dinucleotide phosphate -> 3-oxo-5,6-dehydrosuberyl-CoA + 2 H+ + Nicotinamide adenine dinucleotide phosphate - reduced  (cytosol)
   Genes: WP_019028839.1

59. 3-oxo-5,6-dehydrosuberyl-CoA thiolase (OXDHCOAT), EC 2.3.1.223
   3-oxo-5,6-dehydrosuberyl-CoA + Coenzyme A -> 2,3-dehydroadipyl-CoA + Acetyl-CoA  (cytosol)

60. 2,3-dehydroadipyl-CoA hydratase (DHACOAH), EC 4.2.1.17
   2,3-dehydroadipyl-CoA + H2O <-> (3S)-3-Hydroxyadipyl-CoA  (cytosol)
   Genes: WP_019027721.1 or WP_019029500.1 or WP_019029929.1

61. 3-hydroxyadipyl-CoA dehydrogenase (NAD+) (HADPCOADH3), EC 1.1.1.35
   (3S)-3-Hydroxyadipyl-CoA + Nicotinamide adenine dinucleotide <-> H+ + Nicotinamide adenine dinucleotide - reduced + 3-Oxoadipyl-CoA  (cytosol)

62. Phosphoglycolate phosphatase (PGLYCP), EC 3.1.3.18
   2-Phosphoglycolate + H2O -> Glycolate + Phosphate  (cytosol)
   Genes: WP_019027882.1 or WP_019029256.1

63. Phosphopentomutase (PPM), EC 5.4.2, 5.4.2.2, 5.4.2.7
   Alpha-D-Ribose 1-phosphate <-> Alpha-D-Ribose 5-phosphate  (cytosol)
   Genes: WP_019027571.1

64. Phosphopentomutase 2 (deoxyribose) (PPM2), EC 5.4.2.7
   2-Deoxy-D-ribose 1-phosphate <-> 2-Deoxy-D-ribose 5-phosphate  (cytosol)
   Genes: WP_019027571.1

65. Deoxyribose-phosphate aldolase (DRPA), EC 4.1.2.4
   2-Deoxy-D-ribose 5-phosphate -> Acetaldehyde + Glyceraldehyde 3-phosphate  (cytosol)
   Genes: WP_019027574.1

66. Aldehyde dehydrogenase (acetaldehyde, NAD) (ALDD2x), EC 1.2.1.5
   Acetaldehyde + H2O + Nicotinamide adenine dinucleotide -> Acetate + 2 H+ + Nicotinamide adenine dinucleotide - reduced  (cytosol)
   Genes: WP_019026955.1 or WP_019029844.1

67. Aldehyde dehydrogenase (acetaldehyde, NADP) (ALDD2y), EC 1.2.1.5
   Acetaldehyde + H2O + Nicotinamide adenine dinucleotide phosphate -> Acetate + 2 H+ + Nicotinamide adenine dinucleotide phosphate - reduced  (cytosol)
   Genes: WP_019029844.1

68. Phosphate acetyltransferase (PTA2), EC 2.3.1.8
   Phosphate + Propanoyl-CoA -> Coenzyme A + Propanoyl phosphate  (cytosol)
   Genes: WP_019027702.1

69. Sucrose hydrolyzing enzyme (SUCR), EC 3.2.1.48
   H2O + Sucrose -> D-Fructose + D-Glucose  (cytosol)
   Genes: WP_019026404.1

70. Xylose isomerase (XYLI1), EC 5.3.1.5
   D-Xylose <-> D-Xylulose  (cytosol)
   Genes: WP_019027960.1

71. Xylulokinase (XYLK), EC 2.7.1.17
   ATP + D-Xylulose -> ADP + H+ + D-Xylulose 5-phosphate  (cytosol)
   Genes: WP_026301405.1

72. Formyl-CoA Transferase (FORCT), EC 2.8.3.16
   Formyl-CoA + Oxalate <-> Formate + Oxalyl-CoA  (cytosol)
   Genes: WP_019028239.1

73. Oxalyl-CoA decarboxylase (OXCDC), EC 4.1.1.8
   H+ + Oxalyl-CoA -> CO2 + Formyl-CoA  (cytosol)

Genes: WP_019028835.1, WP_019027271.1, WP_019029635.1, WP_019026344.1, WP_019028848.1, WP_019029935.1, WP_019026964.1, WP_019026955.1, WP_019029844.1, WP_019027510.1, WP_019027583.1, WP_019028082.1, WP_019026080.1, WP_019028492.1, WP_019025989.1, WP_019026208.1, WP_019026237.1, WP_019026832.1, WP_019027012.1, WP_019027491.1, WP_019027593.1, WP_019028032.1, WP_019028683.1, WP_019029240.1, WP_083926929.1, WP_019027721.1, WP_019029500.1, WP_019029929.1, WP_019027574.1, WP_019027857.1, WP_019028239.1, WP_019027130.1, WP_019026364.1, WP_026301199.1, WP_019028868.1, WP_019026405.1, WP_019026171.1, WP_019026567.1, WP_019028370.1, WP_019029626.1, WP_019026957.1, WP_019028923.1, WP_019028951.1, WP_019026136.1, WP_019028237.1, WP_019026079.1, WP_019029078.1, WP_019029077.1, WP_019029076.1, WP_019029787.1, WP_019026404.1, WP_019028839.1, WP_019027882.1, WP_019029256.1, WP_019029906.1, WP_019029193.1, WP_019027571.1, WP_019027702.1, WP_019030225.1, WP_019027542.1, WP_019027477.1, WP_019028866.1, WP_019028869.1, WP_019027960.1, WP_026301405.1